# External stimuli response > pathogen > defense mechanisms > systemic acquired resistance (SAR) > pipecolic acid metabolism > aminotransferase (ALD1)

Organism: Tarenaya hassleriana
Source: MapMan bin assignment (PLAZA 5.0)

Genes assigned to this bin (1):
- THA.LOC104819500

Identifier: 26.9.3.1.5.1
Parent bin: External stimuli response > pathogen > defense mechanisms > systemic acquired resistance (SAR) > pipecolic acid metabolism
